STAT5B: predicted functional interactions
Reactome functional interaction network. Organism: Homo sapiens.

STAT5B has a predicted functional interaction (classifier score) with ABL1 (0.93), INSR (0.91), KDM6B (0.89), PTPN6 (0.95), SHC1 (0.89), SOCS2 (0.88), STAT5A (0.97).